S-adenosyl-L-methionine biosynthesis in Streptomyces yokosukanensis

Class: Amino-acid biosynthesis. Proteins placed by automatic annotation (unreviewed entries).

Sub-pathway: S-adenosyl-L-methionine from L-methionine
Step 1 of 1: methionine adenosyltransferase (EC 2.5.1.6). Genes: metK (AQI95_34550, A0A101NW41), metK (AQI95_28210, A0A117Q123)
  L-methionine + ATP + H2O = S-adenosyl-L-methionine + phosphate + diphosphate [RHEA:21080]

Not placed at a step:
Other members. Genes: AQI95_16175 (A0A101P4Z7), AQI95_11735 (A0A101P8Q9)
